EMBL GEMs Desulfatibacillum aliphaticivorans DSM 15576: Vitamins and Cofactor Biosynthesis
Organism: Desulfatibacillum aliphaticivorans DSM 15576
6 reactions and 4 genes.
The model file names no subsystems; reactions are grouped by the subsystem or pathway that their identifiers have in BiGG, VMH, KEGG or MetaCyc, so a group may be only a fragment of its pathway.

1. Hydroxymethylpyrimidine kinase (CTP) (HMPK2)
   4-Amino-5-hydroxymethyl-2-methylpyrimidine + CTP → 4-Amino-2-methyl-5-phosphomethylpyrimidine + CDP + H+  (cytosol)
   Genes: WP_084511407.1

2. Hydroxymethylpyrimidine kinase (UTP) (HMPK3)
   4-Amino-5-hydroxymethyl-2-methylpyrimidine + UTP → 4-Amino-2-methyl-5-phosphomethylpyrimidine + H+ + UDP  (cytosol)
   Genes: WP_084511407.1

3. Hydroxymethylpyrimidine kinase (GTP) (HMPK4)
   4-Amino-5-hydroxymethyl-2-methylpyrimidine + GTP → 4-Amino-2-methyl-5-phosphomethylpyrimidine + GDP + H+  (cytosol)
   Genes: WP_084511407.1

4. 2C-methyl-D-erythritol 2,4 cyclodiphosphate dehydratase (MECDPDH4)
   2-C-methyl-D-erythritol 2,4-cyclodiphosphate + H+ + Ferredoxin (reduced form 4:2) → 1-hydroxy-2-methyl-2-(E)-butenyl 4-diphosphate + H2O + Ferredoxin (oxidized form 4:2)  (cytosol)
   Genes: WP_028316837.1

5. 5,10-methylenetetrahydrofolate reductase (FADH2) (MTHFR), EC 1.7.99.5
   FADH2 + H+ + 5,10-Methylenetetrahydrofolate → 5-Methyltetrahydrofolate + FAD  (cytosol)
   Genes: WP_028313600.1

6. Phosphopantothenate-cysteine ligase (PPNCL), EC 6.3.2.5
   D-4'-Phosphopantothenate + CTP + L-Cysteine → N-((R)-4-Phosphopantothenoyl)-L-cysteine + CDP + H+ + Phosphate  (cytosol)
   Genes: WP_028316305.1

Genes: WP_084511407.1, WP_028316837.1, WP_028313600.1, WP_028316305.1